Organism: Pan paniscus
Source: Rat Genome Database Pathway Ontology annotations
Evidence codes: ISO sequence orthology

Genes annotated directly (8):
- ABCC2 (ATP binding cassette subfamily C member 2): ISO PMID:23462933
- ABCC3 (ATP binding cassette subfamily C member 3): ISO PMID:23462933
- SULT1A3 (sulfotransferase family 1A member 3): ISO from SMPDB; ISO PMID:23462933
- LOC100969764 (sulfotransferase 1A1): ISO from SMPDB; ISO PMID:23462933
- CYP2E1 (cytochrome P450 family 2 subfamily E member 1): ISO from SMPDB; ISO PMID:23462933
- ABCC4 (ATP binding cassette subfamily C member 4 (PEL blood group)): ISO from SMPDB; ISO PMID:23462933
- SULT1E1 (sulfotransferase family 1E member 1): ISO from SMPDB; ISO PMID:23462933
- ABCG2 (ATP binding cassette subfamily G member 2 (JR blood group)): ISO from SMPDB; ISO PMID:23462933

Genes annotated directly: ISO from SMPDB (19):
- ABCB1 (ATP binding cassette subfamily B member 1)
- ABCC1 (ATP binding cassette subfamily C member 1 (ABCC1 blood group))
- ABCC5 (ATP binding cassette subfamily C member 5)
- CYP1A2 (cytochrome P450 family 1 subfamily A member 2)
- CYP3A4 (cytochrome P450 family 3 subfamily A member 4)
- DNAJB11 (DnaJ heat shock protein family (Hsp40) member B11)
- ERP29 (endoplasmic reticulum protein 29)
- GSTP1 (glutathione S-transferase pi 1)
- HSP90B1 (heat shock protein 90 beta family member 1)
- HSPA5 (heat shock protein family A (Hsp70) member 5)
- HYOU1 (hypoxia up-regulated 1)
- LOC100988273 (cytochrome P450 2D6-like)
- PDIA2 (protein disulfide isomerase family A member 2)
- PDIA4 (protein disulfide isomerase family A member 4)
- PDIA6 (protein disulfide isomerase family A member 6)
- PPIB (peptidylprolyl isomerase B)
- SDF2L1 (stromal cell derived factor 2 like 1)
- SULT2A1 (sulfotransferase family 2A member 1)
- UGT2B15 (UDP glucuronosyltransferase family 2 member B15)

Pathway: paracetamol pharmacokinetics pathway
The pathway of processing - absorption, distribution, metabolism or elimination - of paracetamol, a widely used analgesic known as acetaminophen. Genetic variations can result in changes in the availability of the drug.
Identifier: PW:0001525
Synonyms: acetaminophen pharmacokinetics pathway
Parent terms: is a paracetamol drug pathway
